Organism: Carica papaya
Source: MapMan bin assignment (PLAZA 5.0)

Genes assigned to this bin (1):
- Cpa.g.sc10.161

MapMan bin: Cell cycle organisation > mitosis and meiosis > chromosome segregation > kinetochore proteins > kinetochore assembly protein (CENP-C)
Identifier: 13.3.2.3.1
Parent bin: Cell cycle organisation > mitosis and meiosis > chromosome segregation > kinetochore proteins
